Organism: Phoenix dactylifera. Proteins placed by automatic annotation (unreviewed entries).

Other members. Genes: LOC103696624 (A0A8B7BHD2), LOC103705690 (A0A8B9AJJ9)

Pathway: dimethylallyl diphosphate biosynthesis (isoprenoid biosynthesis) in Phoenix dactylifera.
